Methionine Metabolism in Bartonella florencae R4
Subsystem of EMBL GEMs Bartonella florencae R4, a genome-scale metabolic model of Bartonella florencae R4. It holds 3 reactions and 2 genes.
The model file names no subsystems; reactions are grouped by the subsystem or pathway that their identifiers have in BiGG, VMH, KEGG or MetaCyc, so a group may be only a fragment of its pathway.

1. Adenosylhomocysteinase, EC 3.3.1.1
   S-Adenosyl-L-homocysteine + H2O <=> Adenosine + L-Homocysteine  (cytosol)
   Genes: WP_019219229.1

2. METS, EC 2.1.1.13
   5-Methyltetrahydrofolate + L-Homocysteine => L-Methionine + 5,6,7,8-Tetrahydrofolate  (cytosol)

3. Methionine adenosyltransferase, EC 2.5.1.6
   ATP + H2O + L-Methionine => S-Adenosyl-L-methionine + Phosphate + Diphosphate  (cytosol)
   Genes: WP_034987811.1